Path2Models BMID000000141580: Alanine, aspartate and glutamate metabolism
Organism: Debaryomyces hansenii (strain ATCC 36239 / CBS 767 / JCM 1990 / NBRC 0083 / IGC 2968)
29 reactions and 28 genes.
The model assigns no subsystems; reactions are grouped by the KEGG pathway of their KEGG reaction, so a group may be only a fragment of its pathway. Arrows are two-way because the pipeline did not curate directions.

1. 5-phosphoribosylamine:diphosphate phospho-alpha-D-ribosyltransferase (glutamate-amidating) (MNXR55597_i), EC 2.4.2.14
   H2O + L-glutamine zwitterion + 5-phosphoribosyl diphosphate <=> diphosphate(3-) + 5-phosphonato-D-ribosylaminium(1-) + L-glutamate  (intracellular)
   Genes: ADE4

2. hydrogen-carbonate:L-glutamine amido-ligase (ADP-forming, carbamate-phosphorylating) (MNXR33037_i), EC 6.3.5.5
   H2O + 2 ATP + L-glutamine zwitterion + bicarbonate <=> 2 H(+) + carbamoyl phosphate(2-) + 2 ADP + L-glutamate + phosphate  (intracellular)
   Genes: URA2 or CPA2 or CPA1

3. carbamoyl-phosphate:L-aspartate carbamoyltransferase (MNXR856_i), EC 2.1.3.2
   H(+) + N-carbamoyl-L-aspartate(2-) + phosphate <=> carbamoyl phosphate(2-) + L-aspartate(1-)  (intracellular)
   Genes: URA2

4. IMP:L-aspartate ligase (GDP-forming) (MNXR54990_i), EC 6.3.4.4
   H(+) + IMP(2-) + L-aspartate(1-) + GTP <=> 2 H(+) + GDP(2-) + N(6)-(1,2-dicarboxylatoethyl)-AMP(4-) + phosphate  (intracellular)
   Genes: ADE12

5. N6-(1,2-dicarboxyethyl)AMP AMP-lyase (fumarate-forming) (MNXR514_i), EC 4.3.2.2
   AMP + fumarate(2-) <=> N(6)-(1,2-dicarboxylatoethyl)-AMP(4-)  (intracellular)
   Genes: ADE13

6. L-aspartate:L-glutamine amido-ligase (AMP-forming) (MNXR33036_i), EC 6.3.5.4
   H2O + ATP + L-glutamine zwitterion + L-aspartate(1-) <=> H(+) + diphosphate(3-) + AMP + L-asparagine zwitterion + L-glutamate  (intracellular)
   Genes: ASN1 or DEHA2B00308g or DEHA2G05918g

7. L-Asparagine amidohydrolase (MNXR842_i), EC 3.5.1.1, 3.5.1.38, 3.5.5.4
   NH4(+) + L-aspartate(1-) <=> L-asparagine zwitterion + H2O  (intracellular)
   Genes: DEHA2B00308g or DEHA2G05918g or ASN1

8. L-aspartate:ammonia ligase (AMP-forming) (MNXR844_i), EC 6.3.1.1, 6.3.5.4
   H(+) + diphosphate(3-) + AMP + L-asparagine zwitterion <=> NH4(+) + ATP + L-aspartate(1-)  (intracellular)
   Genes: DEHA2B00308g or ASN1 or DEHA2G05918g

9. L-Aspartate:2-oxoglutarate aminotransferase (MNXR32641_i), EC 2.6.1.1
   oxaloacetate + L-glutamate <=> 2-oxoglutarate + L-aspartate(1-)  (intracellular)
   Genes: AAT22 or AAT1 or AAT21 or ALT1

10. L-Alanine:2-oxoglutarate aminotransferase (MNXR32635_i), EC 2.6.1.2
   pyruvate + L-glutamate <=> 2-oxoglutarate + L-alanine zwitterion  (intracellular)
   Genes: ALT1 or DEHA2E01694g or AAT22 or AAT1 or AAT21

11. L-Glutamate:NADP+ oxidoreductase (transaminating) (MNXR31609_i), EC 1.4.1.13
   H(+) + 2-oxoglutarate + L-glutamine zwitterion + NADPH <=> NADP(+) + 2 L-glutamate  (intracellular)
   Genes: GLT1 or AAT22 or GDH2 or GDH3

12. L-glutamate:NAD+ oxidoreductase (transaminating) (MNXR31608_i), EC 1.4.1.14
   H(+) + NADH(2-) + 2-oxoglutarate + L-glutamine zwitterion <=> NAD(+) + 2 L-glutamate  (intracellular)
   Genes: GLT1 or AAT22 or GDH2 or GDH3

13. L-glutamate:NAD+ oxidoreductase (deaminating) (MNXR32818_i), EC 1.4.1.2, 1.4.1.3, 1.4.1.4
   H2O + NAD(+) + L-glutamate <=> H(+) + NADH(2-) + NH4(+) + 2-oxoglutarate  (intracellular)
   Genes: GDH2 or GDH3 or AAT22 or GLT1

14. L-Glutamate:NADP+ oxidoreductase (deaminating) (MNXR33333_i), EC 1.4.1.13, 1.4.1.2, 1.4.1.3, 1.4.1.4
   H2O + NADP(+) + L-glutamate <=> H(+) + NH4(+) + 2-oxoglutarate + NADPH  (intracellular)
   Genes: GDH3 or AAT22 or GDH2 or GLT1

15. 4-aminobutanoate:2-oxoglutarate aminotransferase (MNXR30569_i), EC 2.6.1.19
   4-oxobutanoate + L-glutamate <=> 4-aminobutanoate + 2-oxoglutarate  (intracellular)
   Genes: UGA1 or UGA11

16. L-glutamate 1-carboxy-lyase (4-aminobutanoate-forming) (MNXR31600_i), EC 4.1.1.15, 4.1.1.19
   H(+) + L-glutamate <=> CO(2) + 4-aminobutanoate  (intracellular)
   Genes: DEHA2A08976g or GAD1

17. 4-aminobutyrate transaminase (pyruvate dependent) (MNXR22781_i), EC 2.6.1.-, 2.6.1.96
   4-oxobutanoate + L-alanine zwitterion <=> 4-aminobutanoate + pyruvate  (intracellular)
   Genes: UGA1 or UGA11

18. L-Alanine:glyoxylate aminotransferase (MNXR574_i), EC 2.6.1.44
   pyruvate + glycine <=> L-alanine zwitterion + glyoxylate  (intracellular)
   Genes: DEHA2E01694g or ALT1

19. L-Alanine:NAD+ oxidoreductase (deaminating) (MNXR621_i), EC 1.4.1.1
   H2O + L-alanine zwitterion + NAD(+) <=> H(+) + NADH(2-) + NH4(+) + pyruvate  (intracellular)
   Genes: ALT1 or DEHA2E01694g

20. Succinate-semialdehyde:NAD+ oxidoreductase (MNXR4909_i), EC 1.2.1.16, 1.2.1.24
   2 H(+) + NADH(2-) + succinate(2-) <=> 4-oxobutanoate + H2O + NAD(+)  (intracellular)
   Genes: DEHA2B10384g

21. (S)-1-pyrroline-5-carboxylate:NAD+ oxidoreductase (MNXR32068_i), EC 1.5.1.-, 1.5.1.12
   2 H2O + (S)-1-pyrroline-5-carboxylate + NAD(+) <=> H(+) + NADH(2-) + L-glutamate  (intracellular)
   Genes: PUT2

22. L-Glutamate:ammonia ligase (ADP-forming) (MNXR32767_i), EC 6.3.1.2
   H(+) + L-glutamine zwitterion + ADP + phosphate <=> NH4(+) + ATP + L-glutamate  (intracellular)
   Genes: GLN1

23. (S)-1-pyrroline-5-carboxylate:NADP+ oxidoreductase (MNXR32829_i), EC 1.5.1.12
   2 H2O + (S)-1-pyrroline-5-carboxylate + NADP(+) <=> H(+) + NADPH + L-glutamate  (intracellular)
   Genes: PUT2

24. L-glutamine:D-fructose-6-phosphate isomerase (deaminating) (MNXR37162_i), EC 2.6.1.16
   L-glutamine zwitterion + beta-D-fructofuranose 6-phosphate(2-) <=> 2-ammonio-2-deoxy-D-glucopyranose 6-phosphate(1-) + L-glutamate  (intracellular)
   Genes: GFA1 or NAG1

25. L-Glutamine amidohydrolase (MNXR32746_i), EC 1.4.1.13, 1.4.7.1, 3.5.1.2, 3.5.1.38, 4.3.3.6, 6.3.5.4, 6.3.5.5
   H2O + L-glutamine zwitterion <=> NH4(+) + L-glutamate  (intracellular)
   Genes: GLN1

26. Succinate-semialdehyde:NADP+ oxidoreductase (MNXR4910_i), EC 1.2.1.16, 1.2.1.79
   2 H(+) + succinate(2-) + NADPH <=> 4-oxobutanoate + H2O + NADP(+)  (intracellular)
   Genes: DEHA2B10384g

27. L-alanine:oxaloacetate aminotransferase (MNXR14595_i), EC 2.6.1.12
   pyruvate + L-aspartate(1-) <=> L-alanine zwitterion + oxaloacetate  (intracellular)
   Genes: ALT1 or DEHA2E01694g

28. L-Citrulline:L-aspartate ligase (AMP-forming) (MNXR783_i), EC 6.3.4.5
   H(+) + diphosphate(3-) + AMP + (N(omega)-L-arginino)succinate(1-) <=> L-citrulline zwitterion + ATP + L-aspartate(1-)  (intracellular)
   Genes: ARG1

29. 2-(Nomega-L-arginino)succinate arginine-lyase (fumarate-forming) (MNXR782_i), EC 4.3.2.1
   L-argininium(1+) + fumarate(2-) <=> (N(omega)-L-arginino)succinate(1-)  (intracellular)
   Genes: ARG4

Genes: ADE4, ADE13, ADE12, URA2, CPA2, CPA1, ASN1, DEHA2B00308g, DEHA2G05918g, AAT22, AAT1, AAT21, ALT1, ARG1, ARG4, DEHA2E01694g, DEHA2B10384g, GLT1, GDH2, GDH3, UGA1, UGA11, DEHA2A08976g, GAD1, GLN1, PUT2, GFA1, NAG1